Clusters of the STRING functional association network
Organism: Eucalyptus grandis

Exosome (RNase complex): EUGRSUZ_J00205, EUGRSUZ_J00908, EUGRSUZ_H01542, EUGRSUZ_H02323, EUGRSUZ_G00079, EUGRSUZ_G01770, EUGRSUZ_G02573, EUGRSUZ_F03766, EUGRSUZ_F04376, EUGRSUZ_C00066, EUGRSUZ_C02606, EUGRSUZ_C02924, EUGRSUZ_B00371, EUGRSUZ_B02158, EUGRSUZ_A01124, EUGRSUZ_A02131
Polyadenylation-dependent snoRNA 3-end processing, and PIN domain: EUGRSUZ_J00205, EUGRSUZ_J00908, EUGRSUZ_H01542, EUGRSUZ_H02323, EUGRSUZ_G02573, EUGRSUZ_F04376, EUGRSUZ_C02606, EUGRSUZ_C02924, EUGRSUZ_B00371, EUGRSUZ_B02158, EUGRSUZ_A01124
Mixed, incl. Inositol-polyphosphate 5-phosphatase activity, and Response to mycotoxin: EUGRSUZ_L01682, EUGRSUZ_K03343, EUGRSUZ_J00131, EUGRSUZ_J00317, EUGRSUZ_J01396, EUGRSUZ_J01395, EUGRSUZ_J01401, EUGRSUZ_I01136, EUGRSUZ_H00167, EUGRSUZ_H02618, EUGRSUZ_G02072, EUGRSUZ_G02994, EUGRSUZ_E02489, EUGRSUZ_C00667, EUGRSUZ_C01729, EUGRSUZ_C04063, EUGRSUZ_B02653, EUGRSUZ_B02725, EUGRSUZ_B03764
Mixed, incl. Response to mycotoxin, and Inositol-polyphosphate 5-phosphatase activity: EUGRSUZ_L01682, EUGRSUZ_K03343, EUGRSUZ_J00131, EUGRSUZ_J00317, EUGRSUZ_J01396, EUGRSUZ_J01395, EUGRSUZ_J01401, EUGRSUZ_I01136, EUGRSUZ_H02618, EUGRSUZ_E02489, EUGRSUZ_B03764
Response to mycotoxin, and Inositol-polyphosphate 5-phosphatase activity: EUGRSUZ_K03343, EUGRSUZ_J00317, EUGRSUZ_J01396, EUGRSUZ_J01395, EUGRSUZ_J01401, EUGRSUZ_E02489
Mixed, incl. TLC ATP/ADP transporter, and Amino acid/polyamine transporter 2: EUGRSUZ_L01682, EUGRSUZ_J00131, EUGRSUZ_I01136, EUGRSUZ_H02618, EUGRSUZ_B03764
Mixed, incl. Coenzyme A transport, and Regulation of receptor-mediated endocytosis: EUGRSUZ_H00167, EUGRSUZ_G02072, EUGRSUZ_C00667, EUGRSUZ_C01729, EUGRSUZ_C04063
Mixed, incl. Circadian rhythm - plant, and B-Box-type zinc finger: A0A058ZWA0, A0A058ZX97, EUGRSUZ_K00249, EUGRSUZ_K00250, EUGRSUZ_L00010, EUGRSUZ_K00737, EUGRSUZ_K00151, EUGRSUZ_K00864, EUGRSUZ_K01865, EUGRSUZ_K02636, EUGRSUZ_K03574, EUGRSUZ_K03592, EUGRSUZ_J00211, EUGRSUZ_J00214, EUGRSUZ_J02111, EUGRSUZ_J03037, EUGRSUZ_I00305, EUGRSUZ_I01328, EUGRSUZ_I02368, EUGRSUZ_H00159, EUGRSUZ_H00995, EUGRSUZ_H01108, EUGRSUZ_H01259, EUGRSUZ_H05117, EUGRSUZ_G02098, EUGRSUZ_G02787, EUGRSUZ_F00326, EUGRSUZ_F01063, EUGRSUZ_F01367, EUGRSUZ_F01617, EUGRSUZ_F01481, EUGRSUZ_F02686, EUGRSUZ_F03314, EUGRSUZ_F03094, EUGRSUZ_E00073, EUGRSUZ_E01273, EUGRSUZ_E02467, EUGRSUZ_E02464, EUGRSUZ_E02470, EUGRSUZ_D00342, EUGRSUZ_D01376, EUGRSUZ_D01370, EUGRSUZ_D01985, EUGRSUZ_D01772, A0A059CKS9, EUGRSUZ_C00144, EUGRSUZ_C01282, EUGRSUZ_C02802, EUGRSUZ_C02997, EUGRSUZ_C03997, EUGRSUZ_C04009, EUGRSUZ_B00537, EUGRSUZ_B00721, EUGRSUZ_B00658, EUGRSUZ_B02198, EUGRSUZ_B02313, EUGRSUZ_A00097, EUGRSUZ_A01405
Mixed, incl. KH domain, and Exosome complex exonuclease RRP4 N-terminal region: EUGRSUZ_H01542, EUGRSUZ_H02323, EUGRSUZ_C02606, EUGRSUZ_C02924, EUGRSUZ_B00371, EUGRSUZ_B02158
Circadian rhythm - plant, and B-Box-type zinc finger: EUGRSUZ_K00249, EUGRSUZ_K00250, EUGRSUZ_L00010, EUGRSUZ_K00737, EUGRSUZ_K00864, EUGRSUZ_K02636, EUGRSUZ_K03574, EUGRSUZ_J00211, EUGRSUZ_J00214, EUGRSUZ_J02111, EUGRSUZ_I00305, EUGRSUZ_I01328, EUGRSUZ_I02368, EUGRSUZ_H00159, EUGRSUZ_H00995, EUGRSUZ_H01108, EUGRSUZ_H05117, EUGRSUZ_G02098, EUGRSUZ_G02787, EUGRSUZ_F00326, EUGRSUZ_F01063, EUGRSUZ_F01367, EUGRSUZ_F01617, EUGRSUZ_F02686, EUGRSUZ_F03314, EUGRSUZ_F03094, EUGRSUZ_E00073, EUGRSUZ_D00342, EUGRSUZ_D01376, EUGRSUZ_D01370, EUGRSUZ_D01772, A0A059CKS9, EUGRSUZ_C00144, EUGRSUZ_C02802, EUGRSUZ_C02997, EUGRSUZ_C03997, EUGRSUZ_B00537, EUGRSUZ_B00721, EUGRSUZ_B02198, EUGRSUZ_B02313, EUGRSUZ_A00097, EUGRSUZ_A01405
Circadian rhythm - plant, and Photoreceptor activity: EUGRSUZ_K00249, EUGRSUZ_L00010, EUGRSUZ_K00737, EUGRSUZ_K03574, EUGRSUZ_J00211, EUGRSUZ_J00214, EUGRSUZ_J02111, EUGRSUZ_I00305, EUGRSUZ_H00159, EUGRSUZ_H00995, EUGRSUZ_H01108, EUGRSUZ_H05117, EUGRSUZ_G02098, EUGRSUZ_G02787, EUGRSUZ_F00326, EUGRSUZ_F02686, EUGRSUZ_F03314, EUGRSUZ_F03094, EUGRSUZ_E00073, EUGRSUZ_D00342, EUGRSUZ_D01376, EUGRSUZ_D01370, EUGRSUZ_D01772, A0A059CKS9, EUGRSUZ_C00144, EUGRSUZ_C02802, EUGRSUZ_C02997, EUGRSUZ_C03997, EUGRSUZ_B00537, EUGRSUZ_B02198, EUGRSUZ_B02313, EUGRSUZ_A01405
Circadian rhythm - plant, and Protein EARLY FLOWERING 4: EUGRSUZ_K00249, EUGRSUZ_K00737, EUGRSUZ_K03574, EUGRSUZ_J00211, EUGRSUZ_J00214, EUGRSUZ_J02111, EUGRSUZ_I00305, EUGRSUZ_H00159, EUGRSUZ_G02098, EUGRSUZ_G02787, EUGRSUZ_F00326, EUGRSUZ_F02686, EUGRSUZ_F03314, EUGRSUZ_F03094, EUGRSUZ_E00073, EUGRSUZ_D01376, EUGRSUZ_D01772, A0A059CKS9, EUGRSUZ_C00144, EUGRSUZ_C02802, EUGRSUZ_C02997, EUGRSUZ_C03997, EUGRSUZ_B00537, EUGRSUZ_B02198, EUGRSUZ_B02313, EUGRSUZ_A01405
Circadian rhythm - plant, and Protein EARLY FLOWERING 4: EUGRSUZ_K00249, EUGRSUZ_K00737, EUGRSUZ_J00211, EUGRSUZ_J00214, EUGRSUZ_H00159, EUGRSUZ_G02098, EUGRSUZ_F00326, EUGRSUZ_F02686, EUGRSUZ_F03314, EUGRSUZ_F03094, EUGRSUZ_E00073, EUGRSUZ_D01376, EUGRSUZ_D01772, A0A059CKS9, EUGRSUZ_C00144, EUGRSUZ_C02802, EUGRSUZ_C02997, EUGRSUZ_B00537, EUGRSUZ_B02198, EUGRSUZ_B02313, EUGRSUZ_A01405
Circadian rhythm - plant, and Protein EARLY FLOWERING 4: EUGRSUZ_J00211, EUGRSUZ_J00214, EUGRSUZ_G02098, EUGRSUZ_F00326, EUGRSUZ_F02686, EUGRSUZ_F03094, A0A059CKS9, EUGRSUZ_C00144, EUGRSUZ_C02997, EUGRSUZ_B00537, EUGRSUZ_B02313, EUGRSUZ_A01405
Mixed, incl. Protein EARLY FLOWERING 3-like, and Cryptochrome, plant: EUGRSUZ_F00326, EUGRSUZ_F02686, EUGRSUZ_F03094, EUGRSUZ_C00144, EUGRSUZ_C02997, EUGRSUZ_B00537
Transcriptional activator Hac1/HY5, and E3 ubiquitin-protein ligase COP1: EUGRSUZ_K00249, EUGRSUZ_K00737, EUGRSUZ_D01376, EUGRSUZ_C02802, EUGRSUZ_B02198
B-Box-type zinc finger: EUGRSUZ_K00864, EUGRSUZ_I01328, EUGRSUZ_I02368, EUGRSUZ_F01063, EUGRSUZ_F01367, EUGRSUZ_A00097
Mixed, incl. DNA photolyase, and SnoaL-like domain: EUGRSUZ_K00151, EUGRSUZ_K01865, EUGRSUZ_J03037, EUGRSUZ_H01259, EUGRSUZ_F01481, EUGRSUZ_E02464, EUGRSUZ_E02470, EUGRSUZ_D01985, EUGRSUZ_C01282, EUGRSUZ_B00658
Deoxyribodipyrimidine photo-lyase activity, and SnoaL-like domain: EUGRSUZ_J03037, EUGRSUZ_F01481, EUGRSUZ_E02470, EUGRSUZ_D01985, EUGRSUZ_C01282
Mixed, incl. Tetratricopeptide repeat 2, and Regulation of chlorophyll biosynthetic process: EUGRSUZ_G00778, EUGRSUZ_G03367, EUGRSUZ_F00328, EUGRSUZ_B00026, EUGRSUZ_A01959
Mixed, incl. Leucine-rich repeat - CC (cysteine-containing) subfamily, and Nodulation: EUGRSUZ_J00006, EUGRSUZ_F02761, A0A059C1K4, EUGRSUZ_D00719, EUGRSUZ_C01876, EUGRSUZ_B03605
Mixed, incl. Peptidyl-serine modification, and Cyclin-dependent kinase 11/PITSLRE, catalytic domain: EUGRSUZ_L01393, EUGRSUZ_L00145, EUGRSUZ_K00656, EUGRSUZ_K01627, EUGRSUZ_K02747, EUGRSUZ_J00174, EUGRSUZ_J00778, EUGRSUZ_J02248, EUGRSUZ_J02844, EUGRSUZ_I01739, EUGRSUZ_H02594, EUGRSUZ_H04430, EUGRSUZ_G03150, EUGRSUZ_G03378, EUGRSUZ_F01151, EUGRSUZ_F02136, EUGRSUZ_F03150, EUGRSUZ_E02762, EUGRSUZ_E03845, EUGRSUZ_D00447, EUGRSUZ_D02296, EUGRSUZ_D02242, EUGRSUZ_C01386, EUGRSUZ_C02319, EUGRSUZ_C02595, EUGRSUZ_C02958, EUGRSUZ_C02960, EUGRSUZ_C02978, EUGRSUZ_C03421, EUGRSUZ_C03799, EUGRSUZ_B01111, EUGRSUZ_B02356, EUGRSUZ_B03465
Mixed, incl. WEB family, and Peptidyl-serine modification: EUGRSUZ_L01393, EUGRSUZ_L00145, EUGRSUZ_K01627, EUGRSUZ_J02248, EUGRSUZ_J02844, EUGRSUZ_I01739, EUGRSUZ_H02594, EUGRSUZ_G03150, EUGRSUZ_F01151, EUGRSUZ_F03150, EUGRSUZ_E03845, EUGRSUZ_D00447, EUGRSUZ_D02242, EUGRSUZ_C01386, EUGRSUZ_C02319, EUGRSUZ_C02958, EUGRSUZ_C02978, EUGRSUZ_C03421, EUGRSUZ_C03799, EUGRSUZ_B02356
Mixed, incl. WEB family, and Fungal-type protein kinase: EUGRSUZ_L01393, EUGRSUZ_K01627, EUGRSUZ_J02248, EUGRSUZ_H02594, EUGRSUZ_G03150, EUGRSUZ_F01151, EUGRSUZ_F03150, EUGRSUZ_E03845, EUGRSUZ_D02242, EUGRSUZ_C01386, EUGRSUZ_C02319, EUGRSUZ_C02958, EUGRSUZ_C02978, EUGRSUZ_C03421, EUGRSUZ_B02356
Mixed, incl. Fungal-type protein kinase, and Methyltransferase domain: EUGRSUZ_K01627, EUGRSUZ_D02242, EUGRSUZ_C01386, EUGRSUZ_C02319, EUGRSUZ_C02958, EUGRSUZ_C02978
WEB family, and Factor of DNA methylation 1-5/IDN2: EUGRSUZ_L01393, EUGRSUZ_H02594, EUGRSUZ_G03150, EUGRSUZ_E03845, EUGRSUZ_B02356
Mixed, incl. Blue light signaling pathway, and Pollen wall assembly: EUGRSUZ_L00145, EUGRSUZ_J02844, EUGRSUZ_I01739, EUGRSUZ_D00447, EUGRSUZ_C03799
Mixed, incl. Cyclin-dependent kinase 11/PITSLRE, catalytic domain, and Cyclin/Cyclin-like subunit Ssn8: EUGRSUZ_K00656, EUGRSUZ_K02747, EUGRSUZ_J00778, EUGRSUZ_H04430, EUGRSUZ_E02762, EUGRSUZ_C02595, EUGRSUZ_B03465
Mixed, incl. Starch binding, and Regulation of ketone biosynthetic process: EUGRSUZ_J00133, EUGRSUZ_K03299, EUGRSUZ_I02678, EUGRSUZ_H00494, EUGRSUZ_H03767, EUGRSUZ_B03112, EUGRSUZ_A00736
Mixed, incl. Protein phosphatase 2C family, and Phosphorylase superfamily: EUGRSUZ_L02358, EUGRSUZ_K00182, EUGRSUZ_K00889, A0A059A358, EUGRSUZ_J00003, EUGRSUZ_J00309, EUGRSUZ_J02015, EUGRSUZ_J03069, EUGRSUZ_I01081, EUGRSUZ_I01452, EUGRSUZ_I02310, EUGRSUZ_I02217, EUGRSUZ_H00454, EUGRSUZ_H01395, EUGRSUZ_H02272, EUGRSUZ_H03267, EUGRSUZ_H03276, EUGRSUZ_H03968, EUGRSUZ_G01786, EUGRSUZ_G01884, EUGRSUZ_G02783, EUGRSUZ_F01792, A0A059BQJ5, EUGRSUZ_F02357, EUGRSUZ_F02685, EUGRSUZ_F03276, EUGRSUZ_F02951, EUGRSUZ_E00018, EUGRSUZ_E01754, EUGRSUZ_D02406, EUGRSUZ_C00635, EUGRSUZ_C01273, EUGRSUZ_C01272, EUGRSUZ_C01768, EUGRSUZ_C02427, EUGRSUZ_C02799, A0A059CTM5, EUGRSUZ_C02912, EUGRSUZ_C02911, EUGRSUZ_C03674, EUGRSUZ_C03668, EUGRSUZ_C03808, EUGRSUZ_C03667, EUGRSUZ_C03684, EUGRSUZ_C03660, EUGRSUZ_C03934, A0A059CX60, EUGRSUZ_B01420, EUGRSUZ_B02326, EUGRSUZ_B02992, EUGRSUZ_B03215, EUGRSUZ_A00383, EUGRSUZ_A00625, EUGRSUZ_A01205
Mixed, incl. Peptidyl-threonine dephosphorylation, and Phosphorylase superfamily: EUGRSUZ_L02358, EUGRSUZ_K00182, EUGRSUZ_K00889, A0A059A358, EUGRSUZ_J00003, EUGRSUZ_J00309, EUGRSUZ_J03069, EUGRSUZ_I01452, EUGRSUZ_I02310, EUGRSUZ_H00454, EUGRSUZ_H01395, EUGRSUZ_H02272, EUGRSUZ_H03267, EUGRSUZ_H03276, EUGRSUZ_H03968, EUGRSUZ_G01786, EUGRSUZ_G02783, A0A059BQJ5, EUGRSUZ_F02357, EUGRSUZ_F03276, EUGRSUZ_F02951, EUGRSUZ_E00018, EUGRSUZ_D02406, EUGRSUZ_C00635, EUGRSUZ_C01273, EUGRSUZ_C01272, EUGRSUZ_C02427, A0A059CTM5, EUGRSUZ_C02912, EUGRSUZ_C02911, EUGRSUZ_C03674, EUGRSUZ_C03668, EUGRSUZ_C03808, EUGRSUZ_C03667, EUGRSUZ_C03684, EUGRSUZ_C03934, A0A059CX60, EUGRSUZ_B01420, EUGRSUZ_B02326, EUGRSUZ_B02992, EUGRSUZ_B03215, EUGRSUZ_A00383, EUGRSUZ_A00625, EUGRSUZ_A01205
Mixed, incl. Phosphorylase superfamily, and O-methyltransferase: EUGRSUZ_L02358, EUGRSUZ_K00889, EUGRSUZ_H00454, EUGRSUZ_H01395, EUGRSUZ_H02272, EUGRSUZ_H03267, EUGRSUZ_H03968, EUGRSUZ_F02951, EUGRSUZ_E00018, EUGRSUZ_D02406, EUGRSUZ_C00635, EUGRSUZ_C01273, EUGRSUZ_C01272, A0A059CTM5, EUGRSUZ_C02912, EUGRSUZ_C02911, EUGRSUZ_C03674, EUGRSUZ_C03668, EUGRSUZ_C03808, EUGRSUZ_C03667, EUGRSUZ_C03684, EUGRSUZ_C03934, A0A059CX60, EUGRSUZ_B01420, EUGRSUZ_B02326, EUGRSUZ_A00383
Phosphorylase superfamily, and O-methyltransferase: EUGRSUZ_L02358, EUGRSUZ_D02406, EUGRSUZ_C00635, EUGRSUZ_C01273, EUGRSUZ_C01272, A0A059CTM5, EUGRSUZ_C02912, EUGRSUZ_C02911, EUGRSUZ_C03674, EUGRSUZ_C03668, EUGRSUZ_C03808, EUGRSUZ_C03667, EUGRSUZ_C03684, EUGRSUZ_C03934, A0A059CX60, EUGRSUZ_B02326
O-methyltransferase, and Phosphorylase superfamily: EUGRSUZ_C01273, A0A059CTM5, EUGRSUZ_C02912, EUGRSUZ_C02911, EUGRSUZ_C03674, EUGRSUZ_C03668, EUGRSUZ_C03808, EUGRSUZ_C03667, EUGRSUZ_C03684, EUGRSUZ_C03934, A0A059CX60
Peptidyl-threonine dephosphorylation, and Surfactant metabolism: EUGRSUZ_K00889, EUGRSUZ_H00454, EUGRSUZ_H01395, EUGRSUZ_E00018, EUGRSUZ_B01420, EUGRSUZ_A00383
Mixed, incl. Peptidyl-threonine dephosphorylation, and Ribosomal L18 of archaea, bacteria, mitoch. and chloroplast: EUGRSUZ_K00182, A0A059A358, EUGRSUZ_J00003, EUGRSUZ_J00309, EUGRSUZ_J03069, EUGRSUZ_I01452, EUGRSUZ_I02310, EUGRSUZ_H03276, EUGRSUZ_G01786, EUGRSUZ_G02783, A0A059BQJ5, EUGRSUZ_F02357, EUGRSUZ_F03276, EUGRSUZ_C02427, EUGRSUZ_B02992, EUGRSUZ_B03215, EUGRSUZ_A00625, EUGRSUZ_A01205
Peptidyl-threonine dephosphorylation: EUGRSUZ_K00182, EUGRSUZ_J03069, EUGRSUZ_I01452, EUGRSUZ_H03276, EUGRSUZ_G02783, EUGRSUZ_F02357, EUGRSUZ_F03276, EUGRSUZ_C02427, EUGRSUZ_B02992, EUGRSUZ_A00625, EUGRSUZ_A01205
Mixed, incl. Peptidyl-threonine dephosphorylation: EUGRSUZ_K00182, EUGRSUZ_J03069, EUGRSUZ_H03276, EUGRSUZ_C02427, EUGRSUZ_B02992
Mixed, incl. Ribosomal L18 of archaea, bacteria, mitoch. and chloroplast, and PPM-type phosphatase, divalent cation binding: A0A059A358, EUGRSUZ_J00003, EUGRSUZ_J00309, EUGRSUZ_I02310, EUGRSUZ_B03215
Mixed, incl. Triose phosphate transport, and PPM-type phosphatase, divalent cation binding: EUGRSUZ_J02015, EUGRSUZ_I01081, EUGRSUZ_I02217, EUGRSUZ_G01884, EUGRSUZ_F01792, EUGRSUZ_F02685, EUGRSUZ_E01754, EUGRSUZ_C01768, EUGRSUZ_C02799, EUGRSUZ_C03660
